Zfp1
Organism: Rattus norvegicus (translated from human by orthology)
Identifier: A0A8I5ZS86

Regulation collected from pathway and interaction resources:
Binding partners, no direction known: Map3k20 [HINT, HuRI, IntAct; PMID 31403225, 33961781, 32296183]